Purine metabolism - Vreelandella neptunia ATCC BAA-805
KEGG pathway hnp00230
Organism: Vreelandella neptunia ATCC BAA-805 (Prokaryotes > Bacteria > other Gammaproteobacteria > Vreelandella)
Projected from a reference pathway through KEGG orthologs, so not all of it need apply to this organism.
Class: Metabolism > Nucleotide metabolism

## De novo purine biosynthesis, PRPP + glutamine => IMP (module M00048, complete in this genome)
1. 5-Phospho-alpha-D-ribose 1-diphosphate + L-Glutamine => 5-Phosphoribosylamine. 5-Phosphoribosylamine + Diphosphate + L-Glutamate <=> L-Glutamine + 5-Phospho-alpha-D-ribose 1-diphosphate + H2O (R01072, EC 2.4.2.14). Catalysed by amidophosphoribosyltransferase: purF (SR894_09135).
2. 5-Phosphoribosylamine => 5'-Phosphoribosylglycinamide. ATP + 5-Phosphoribosylamine + Glycine <=> ADP + Orthophosphate + 5'-Phosphoribosylglycinamide (R04144, EC 6.3.4.13). Catalysed by phosphoribosylamine---glycine ligase: purD (SR894_13150).
3. 5'-Phosphoribosylglycinamide => 5'-Phosphoribosyl-N-formylglycinamide. 10-Formyltetrahydrofolate + 5'-Phosphoribosylglycinamide <=> Tetrahydrofolate + 5'-Phosphoribosyl-N-formylglycinamide (R04325, EC 2.1.2.2). Catalysed by phosphoribosylglycinamide formyltransferase 1: purN (SR894_09205).
4. 5'-Phosphoribosyl-N-formylglycinamide => 2-(Formamido)-N1-(5'-phosphoribosyl)acetamidine. ATP + 5'-Phosphoribosyl-N-formylglycinamide + L-Glutamine + H2O <=> ADP + Orthophosphate + 2-(Formamido)-N1-(5'-phosphoribosyl)acetamidine + L-Glutamate (R04463, EC 6.3.5.3). Catalysed by phosphoribosylformylglycinamidine synthase: purL (SR894_16105).
5. 2-(Formamido)-N1-(5'-phosphoribosyl)acetamidine => Aminoimidazole ribotide. ATP + 2-(Formamido)-N1-(5'-phosphoribosyl)acetamidine <=> ADP + Orthophosphate + Aminoimidazole ribotide (R04208, EC 6.3.3.1). Catalysed by phosphoribosylformylglycinamidine cyclo-ligase: purM (SR894_09210).
6. Aminoimidazole ribotide => 5-Carboxyamino-1-(5-phospho-D-ribosyl)imidazole. ATP + Aminoimidazole ribotide + HCO3- <=> ADP + Orthophosphate + 5-Carboxyamino-1-(5-phospho-D-ribosyl)imidazole (R07404, EC 6.3.4.18). Catalysed by 5-(carboxyamino)imidazole ribonucleotide synthase: SR894_13455.
7. 5-Carboxyamino-1-(5-phospho-D-ribosyl)imidazole <=> 1-(5-Phospho-D-ribosyl)-5-amino-4-imidazolecarboxylate (R07405, EC 5.4.99.18). Catalysed by 5-(carboxyamino)imidazole ribonucleotide mutase: purE (SR894_13460).
8. 1-(5-Phospho-D-ribosyl)-5-amino-4-imidazolecarboxylate <=> 1-(5'-Phosphoribosyl)-5-amino-4-(N-succinocarboxamide)-imidazole. ATP + 1-(5-Phospho-D-ribosyl)-5-amino-4-imidazolecarboxylate + L-Aspartate <=> ADP + Orthophosphate + 1-(5'-Phosphoribosyl)-5-amino-4-(N-succinocarboxamide)-imidazole (R04591, EC 6.3.2.6). Catalysed by phosphoribosylaminoimidazole-succinocarboxamide synthase: purC (SR894_16030).
9. 1-(5'-Phosphoribosyl)-5-amino-4-(N-succinocarboxamide)-imidazole <=> 1-(5'-Phosphoribosyl)-5-amino-4-imidazolecarboxamide. 1-(5'-Phosphoribosyl)-5-amino-4-(N-succinocarboxamide)-imidazole <=> Fumarate + 1-(5'-Phosphoribosyl)-5-amino-4-imidazolecarboxamide (R04559, EC 4.3.2.2). Catalysed by adenylosuccinate lyase: purB (SR894_05565).
10. 1-(5'-Phosphoribosyl)-5-amino-4-imidazolecarboxamide => 1-(5'-Phosphoribosyl)-5-formamido-4-imidazolecarboxamide. 10-Formyltetrahydrofolate + 1-(5'-Phosphoribosyl)-5-amino-4-imidazolecarboxamide <=> Tetrahydrofolate + 1-(5'-Phosphoribosyl)-5-formamido-4-imidazolecarboxamide (R04560, EC 2.1.2.3). Catalysed by phosphoribosylaminoimidazolecarboxamide formyltransferase / IMP cyclohydrolase: purH (SR894_08920).
11. 1-(5'-Phosphoribosyl)-5-formamido-4-imidazolecarboxamide <=> IMP. IMP + H2O <=> 1-(5'-Phosphoribosyl)-5-formamido-4-imidazolecarboxamide (R01127, EC 3.5.4.10). Catalysed by phosphoribosylaminoimidazolecarboxamide formyltransferase / IMP cyclohydrolase: purH.

## Adenine ribonucleotide degradation, AMP => Urate (module M00958, complete in this genome)
1. AMP => IMP. Reaction R00181. No gene is listed for this step.
2. IMP => Inosine. IMP + H2O <=> Inosine + Orthophosphate (R01126, EC 3.1.3.5, 3.1.3.-). Catalysed by 5'/3'-nucleotidase: surE (SR894_15150); GMP/IMP 5'-nucleotidase: yrfG (SR894_06315).
3. From the substrate of step 1: AMP => Adenosine. AMP + H2O <=> Adenosine + Orthophosphate (R00183, EC 3.1.3.5). Catalysed by 5'/3'-nucleotidase: surE.
4. Adenosine => Inosine. Adenosine + H2O <=> Inosine + Ammonia (R01560, EC 3.5.4.4). Catalysed by purine-nucleoside/S-methyl-5'-thioadenosine phosphorylase / adenosine deaminase: pgeF (SR894_17190).
5. Inosine <=> Hypoxanthine. Inosine + Orthophosphate <=> Hypoxanthine + alpha-D-Ribose 1-phosphate (R01863, EC 2.4.2.1). Catalysed by purine-nucleoside phosphorylase: deoD (SR894_04680); purine-nucleoside/S-methyl-5'-thioadenosine phosphorylase / adenosine deaminase: pgeF.
6. Hypoxanthine => Xanthine. Hypoxanthine + NAD+ + H2O <=> Xanthine + NADH + H+ (R01768, EC 1.17.1.4). Catalysed by xanthine dehydrogenase YagR molybdenum-binding subunit: paoC (SR894_21190); xanthine dehydrogenase YagS FAD-binding subunit: SR894_21195; xanthine dehydrogenase small subunit: xdhA (SR894_09545); xanthine dehydrogenase large subunit: xdhB (SR894_09540); xanthine dehydrogenase YagT iron-sulfur-binding subunit: paoA (SR894_21200).
7. Xanthine => Urate. Xanthine + NAD+ + H2O <=> Urate + NADH + H+ (R02103, EC 1.17.1.4). Catalysed by xanthine dehydrogenase YagR molybdenum-binding subunit: paoC; xanthine dehydrogenase YagS FAD-binding subunit: SR894_21195; xanthine dehydrogenase small subunit: xdhA; xanthine dehydrogenase large subunit: xdhB; xanthine dehydrogenase YagT iron-sulfur-binding subunit: paoA.

## Guanine ribonucleotide biosynthesis, IMP => GDP,GTP (module M00050, complete in this genome)
1. IMP => Xanthosine 5'-phosphate. IMP + NAD+ + H2O <=> Xanthosine 5'-phosphate + NADH + H+ (R01130, EC 1.1.1.205). Catalysed by IMP dehydrogenase: guaB (SR894_03315).
2. Xanthosine 5'-phosphate => GMP. ATP + Xanthosine 5'-phosphate + Ammonia <=> AMP + Diphosphate + GMP (R01230, EC 6.3.5.2). Catalysed by GMP synthase (glutamine-hydrolysing): guaA (SR894_03320), SR894_04610. Alternatively: ATP + Xanthosine 5'-phosphate + L-Glutamine + H2O <=> AMP + Diphosphate + GMP + L-Glutamate (R01231, EC 6.3.5.2). Catalysed by GMP synthase (glutamine-hydrolysing): guaA, SR894_04610.
3. GMP <=> GDP. ATP + GMP <=> ADP + GDP (R00332, EC 2.7.4.8). Catalysed by guanylate kinase: gmk (SR894_22160).
4. GDP <=> GTP. ATP + GDP <=> ADP + GTP (R00330, EC 2.7.4.6). Catalysed by nucleoside-diphosphate kinase: ndk (SR894_02690).

## Adenine ribonucleotide biosynthesis, IMP => ADP,ATP (module M00049, complete in this genome)
1. IMP => N6-(1,2-Dicarboxyethyl)-AMP. GTP + IMP + L-Aspartate <=> GDP + Orthophosphate + N6-(1,2-Dicarboxyethyl)-AMP (R01135, EC 6.3.4.4). Catalysed by adenylosuccinate synthase: SR894_07170.
2. N6-(1,2-Dicarboxyethyl)-AMP => AMP. N6-(1,2-Dicarboxyethyl)-AMP <=> Fumarate + AMP (R01083, EC 4.3.2.2). Catalysed by adenylosuccinate lyase: purB.
3. AMP <=> ADP. ATP + AMP <=> 2 ADP (R00127, EC 2.7.4.3). Catalysed by adenylate kinase: adk (SR894_15995).
4. ADP <=> ATP. ATP + NDP <=> ADP + Nucleoside triphosphate (R00331, EC 2.7.4.6). Catalysed by nucleoside-diphosphate kinase: ndk.

## Deoxyribonucleotide biosynthesis, ADP/GDP/CDP/UDP => dATP/dGTP/dCTP/dUTP (module M00053, complete in this genome)
1. ADP => dADP. dADP + Thioredoxin disulfide + H2O <=> Thioredoxin + ADP (R02017, EC 1.17.4.1). Catalysed by ribonucleoside-diphosphate reductase alpha chain: SR894_00330, nrdE (SR894_07765); ribonucleoside-diphosphate reductase beta chain: nrdF (SR894_07770).
2. dADP <=> dATP. ATP + dADP <=> ADP + dATP (R01137, EC 2.7.4.6). Catalysed by nucleoside-diphosphate kinase: ndk.
3. New starting compound: GDP => dGDP. dGDP + Thioredoxin disulfide + H2O <=> GDP + Thioredoxin (R02019, EC 1.17.4.1). Catalysed by ribonucleoside-diphosphate reductase alpha chain: SR894_00330, nrdE; ribonucleoside-diphosphate reductase beta chain: nrdF.
4. dGDP <=> dGTP. ATP + dGDP <=> ADP + dGTP (R01857, EC 2.7.4.6). Catalysed by nucleoside-diphosphate kinase: ndk.
5. New starting compound: CDP => dCDP. dCDP + Thioredoxin disulfide + H2O <=> Thioredoxin + CDP (R02024, EC 1.17.4.1). Catalysed by ribonucleoside-diphosphate reductase alpha chain: SR894_00330, nrdE; ribonucleoside-diphosphate reductase beta chain: nrdF.
6. dCDP => dCTP. ATP + dCDP <=> ADP + dCTP (R02326, EC 2.7.4.6). Catalysed by nucleoside-diphosphate kinase: ndk.
7. New starting compound: UDP => dUDP. dUDP + Thioredoxin disulfide + H2O <=> Thioredoxin + UDP (R02018, EC 1.17.4.1). Catalysed by ribonucleoside-diphosphate reductase alpha chain: SR894_00330, nrdE; ribonucleoside-diphosphate reductase beta chain: nrdF.
8. dUDP => dUTP. ATP + dUDP <=> ADP + dUTP (R02331, EC 2.7.4.6). Catalysed by nucleoside-diphosphate kinase: ndk.

## Guanine ribonucleotide degradation, GMP => Urate (module M00959, complete in this genome)
1. GMP => Guanosine. GMP + H2O <=> Guanosine + Orthophosphate (R01227, EC 3.1.3.5, 3.1.3.-). Catalysed by 5'/3'-nucleotidase: surE; GMP/IMP 5'-nucleotidase: yrfG.
2. Guanosine <=> Guanine. Guanosine + Orthophosphate <=> Guanine + alpha-D-Ribose 1-phosphate (R02147, EC 2.4.2.1). Catalysed by purine-nucleoside phosphorylase: deoD; purine-nucleoside/S-methyl-5'-thioadenosine phosphorylase / adenosine deaminase: pgeF.
3. Guanine => Xanthine. Guanine + H2O <=> Xanthine + Ammonia (R01676, EC 3.5.4.3). Catalysed by guanine deaminase: guaD (SR894_09530).
4. Xanthine => Urate. Reaction R02103 (paoC, SR894_21195, xdhA, xdhB, paoA), as in step 7 of module M00958.

## Purine degradation, xanthine => urea (module M00546, partly present)
1. Xanthine => Urate. Reaction R02103 (paoC, SR894_21195, xdhA, xdhB, paoA), as in step 7 of module M00958.
2. Urate => 5-Hydroxyisourate. Reaction R02106 or R09514. No gene is listed for this step.
3. 5-Hydroxyisourate => 5-Hydroxy-2-oxo-4-ureido-2,5-dihydro-1H-imidazole-5-carboxylate. 5-Hydroxyisourate + H2O <=> 5-Hydroxy-2-oxo-4-ureido-2,5-dihydro-1H-imidazole-5-carboxylate (R06601, EC 3.5.2.17). Catalysed by 5-hydroxyisourate hydrolase: uraH (SR894_15780).
4. 5-Hydroxy-2-oxo-4-ureido-2,5-dihydro-1H-imidazole-5-carboxylate => (S)-Allantoin. 5-Hydroxy-2-oxo-4-ureido-2,5-dihydro-1H-imidazole-5-carboxylate <=> (S)-Allantoin + CO2 (R06604, EC 4.1.1.97). Catalysed by 2-oxo-4-hydroxy-4-carboxy-5-ureidoimidazoline decarboxylase: uraD (SR894_15785).
5. (S)-Allantoin <=> Allantoate. (S)-Allantoin + H2O <=> Allantoate (R02425, EC 3.5.2.5). Catalysed by allantoinase: puuE (SR894_15700).
6. Allantoate <=> Urea. Reaction R02422. No gene is listed for this step.

## Further reactions
D-Ribose 5-phosphate => 5-Phospho-alpha-D-ribose 1-diphosphate. ATP + D-Ribose 5-phosphate <=> AMP + 5-Phospho-alpha-D-ribose 1-diphosphate (R01049, EC 2.7.6.1). Catalysed by ribose-phosphate pyrophosphokinase: SR894_13860.
1-(5'-Phosphoribosyl)-5-amino-4-imidazolecarboxamide <=> 5-Amino-4-imidazolecarboxyamide. 1-(5'-Phosphoribosyl)-5-amino-4-imidazolecarboxamide + Diphosphate <=> 5-Amino-4-imidazolecarboxyamide + 5-Phospho-alpha-D-ribose 1-diphosphate (R04378, EC 2.4.2.7). Catalysed by adenine phosphoribosyltransferase: SR894_09280.
AMP => Adenine. AMP + H2O <=> Adenine + D-Ribose 5-phosphate (R00182, EC 3.2.2.4). Catalysed by pyrimidine/purine-5'-nucleotide nucleosidase: ppnN (SR894_10670).
Adenine => Hypoxanthine. Adenine + H2O <=> Hypoxanthine + Ammonia (R01244, EC 3.5.4.2). Catalysed by adenine deaminase: SR894_09495.
Hypoxanthine => IMP. IMP + Diphosphate <=> Hypoxanthine + 5-Phospho-alpha-D-ribose 1-diphosphate (R01132, EC 2.4.2.8). Catalysed by hypoxanthine phosphoribosyltransferase: SR894_09355.
Adenine <=> Deoxyadenosine. Deoxyadenosine + Orthophosphate <=> Adenine + 2-Deoxy-D-ribose 1-phosphate (R02557, EC 2.4.2.1). Catalysed by purine-nucleoside phosphorylase: deoD.
dAMP <=> dADP. ATP + dAMP <=> ADP + dADP (R01547, EC 2.7.4.3). Catalysed by adenylate kinase: adk.
dAMP <=> Deoxyadenosine. dAMP + H2O <=> Deoxyadenosine + Orthophosphate (R02088, EC 3.1.3.5). Catalysed by 5'/3'-nucleotidase: surE.
Deoxyinosine <=> Hypoxanthine. Deoxyinosine + Orthophosphate <=> Hypoxanthine + 2-Deoxy-D-ribose 1-phosphate (R02748, EC 2.4.2.1). Catalysed by purine-nucleoside phosphorylase: deoD.
AMP <=> Adenine. AMP + Diphosphate <=> Adenine + 5-Phospho-alpha-D-ribose 1-diphosphate (R00190, EC 2.4.2.7). Catalysed by adenine phosphoribosyltransferase: SR894_09280.
Adenosine <=> Adenine. Adenosine + Orthophosphate <=> Adenine + alpha-D-Ribose 1-phosphate (R01561, EC 2.4.2.1). Catalysed by purine-nucleoside phosphorylase: deoD; purine-nucleoside/S-methyl-5'-thioadenosine phosphorylase / adenosine deaminase: pgeF.
Xanthine => Xanthosine 5'-phosphate. Xanthosine 5'-phosphate + Diphosphate <=> Xanthine + 5-Phospho-alpha-D-ribose 1-diphosphate (R02142, EC 2.4.2.22, 2.4.2.8). Catalysed by hypoxanthine phosphoribosyltransferase: SR894_09355; xanthine phosphoribosyltransferase: gpt (SR894_09285).
Xanthosine 5'-phosphate => Xanthosine. Xanthosine 5'-phosphate + H2O <=> Xanthosine + Orthophosphate (R02719, EC 3.1.3.5). Catalysed by 5'/3'-nucleotidase: surE.
Xanthosine <=> Xanthine. Xanthosine + Orthophosphate <=> Xanthine + alpha-D-Ribose 1-phosphate (R02297, EC 2.4.2.1). Catalysed by purine-nucleoside phosphorylase: deoD.
(S)-Allantoin <=> (R)(-)-Allantoin (R03925, EC 5.1.99.3). Catalysed by allantoin racemase: SR894_15705.
Allantoate => (S)-Ureidoglycine. Allantoate + H2O <=> (S)-Ureidoglycine + Ammonia + CO2 (R02423, EC 3.5.3.9). Catalysed by allantoate deiminase: SR894_18440.
(S)-Ureidoglycine => (S)-Ureidoglycolate. (S)-Ureidoglycine + H2O <=> (S)-Ureidoglycolate + Ammonia (R05554, EC 3.5.3.26). Catalysed by (S)-ureidoglycine aminohydrolase: SR894_15665.
(S)-Ureidoglycolate <=> Urea + Glyoxylate. (S)-Ureidoglycolate <=> Glyoxylate + Urea (R00776, EC 4.3.2.3). Catalysed by ureidoglycolate lyase: SR894_15660.
Urea => HCO3- + Ammonia. Urea + 2 H2O <=> HCO3- + 2 Ammonia (R13420, EC 3.5.1.5). Catalysed by urease subunit alpha: ureC (SR894_20540); urease subunit beta: SR894_20545; urease subunit gamma: SR894_20550.
Oxamate => Oxalate + Ammonia. Oxamate + H2O <=> Oxalate + Ammonia (R11617, EC 3.5.1.126). Catalysed by oxamate amidohydrolase: ggt (SR894_03410), SR894_05710.
P1,P4-Bis(5'-adenosyl)tetraphosphate => ADP. P1,P4-Bis(5'-adenosyl)tetraphosphate + H2O <=> 2 ADP (R00125, EC 3.6.1.41). Catalysed by bis(5'-nucleosyl)-tetraphosphatase (symmetrical): SR894_15055.
ATP => AMP. ATP + H2O <=> AMP + Diphosphate (R00087, EC 3.6.1.9). Catalysed by nucleoside triphosphate diphosphatase: mazG (SR894_07915).
3',5'-Cyclic AMP => AMP. 3',5'-Cyclic AMP + H2O <=> AMP (R00191, EC 3.1.4.53). Catalysed by 3',5'-cyclic-AMP phosphodiesterase: SR894_01785, SR894_06915, SR894_11520.
ATP => dATP. ATP + Formate <=> dATP + CO2 + H2O (R11634, EC 1.1.98.6). Catalysed by ribonucleoside-triphosphate reductase (formate): SR894_10750.
Guanine => GMP. GMP + Diphosphate <=> Guanine + 5-Phospho-alpha-D-ribose 1-diphosphate (R01229, EC 2.4.2.22, 2.4.2.8). Catalysed by hypoxanthine phosphoribosyltransferase: SR894_09355; xanthine phosphoribosyltransferase: gpt.
dGTP => dGMP. dGTP + H2O <=> dGMP + Diphosphate (R01855, EC 3.6.1.-). Catalysed by XTP/dITP diphosphohydrolase: rdgB (SR894_22510).
dGMP <=> Deoxyguanosine. dGMP + H2O <=> Deoxyguanosine + Orthophosphate (R01968, EC 3.1.3.5). Catalysed by 5'/3'-nucleotidase: surE.
dGMP <=> dGDP. ATP + dGMP <=> ADP + dGDP (R02090, EC 2.7.4.8). Catalysed by guanylate kinase: gmk.
N6-Succino-2-amino-2'-deoxyadenylate => dZMP. N6-Succino-2-amino-2'-deoxyadenylate <=> dZMP + Fumarate (R12851, EC 4.3.2.2). Catalysed by adenylosuccinate lyase: purB.
dZMP => dZDP. dZMP + ATP <=> dZDP + ADP (R12852, EC 2.7.4.8). Catalysed by guanylate kinase: gmk.
dZDP => dZTP. dZDP + ATP <=> dZTP + ADP (R12853, EC 2.7.4.6). Catalysed by nucleoside-diphosphate kinase: ndk.
Deoxyguanosine <=> Guanine. Deoxyguanosine + Orthophosphate <=> Guanine + 2-Deoxy-D-ribose 1-phosphate (R01969, EC 2.4.2.1). Catalysed by purine-nucleoside phosphorylase: deoD.
dGTP => Deoxyguanosine. dGTP + H2O <=> Deoxyguanosine + Triphosphate (R01856, EC 3.1.5.1). Catalysed by dGTPase: SR894_22770.
GTP => GMP. GTP + H2O <=> GMP + Diphosphate (R00426, EC 3.6.1.9). Catalysed by nucleoside triphosphate diphosphatase: mazG.
GTP => Guanosine 3'-diphosphate 5'-triphosphate. ATP + GTP <=> AMP + Guanosine 3'-diphosphate 5'-triphosphate (R00429, EC 2.7.6.5). Catalysed by GTP pyrophosphokinase: relA (SR894_07910); GTP diphosphokinase / guanosine-3',5'-bis(diphosphate) 3'-diphosphatase: SR894_22150.
Guanosine 3'-diphosphate 5'-triphosphate <=> Guanosine 3',5'-bis(diphosphate). Guanosine 3'-diphosphate 5'-triphosphate + H2O <=> Guanosine 3',5'-bis(diphosphate) + Orthophosphate (R03409, EC 3.6.1.11, 3.6.1.40). Catalysed by exopolyphosphatase / guanosine-5'-triphosphate,3'-diphosphate pyrophosphatase: ppx (SR894_02150).
Guanosine 3',5'-bis(diphosphate) <=> GDP. Guanosine 3',5'-bis(diphosphate) + H2O <=> GDP + Diphosphate (R00336, EC 3.1.7.2). Catalysed by GTP diphosphokinase / guanosine-3',5'-bis(diphosphate) 3'-diphosphatase: SR894_22150.
GTP => dGTP. GTP + Formate <=> dGTP + CO2 + H2O (R11633, EC 1.1.98.6). Catalysed by ribonucleoside-triphosphate reductase (formate): SR894_10750.
IDP <=> ITP. ATP + IDP <=> ADP + ITP (R00722, EC 2.7.4.6). Catalysed by nucleoside-diphosphate kinase: ndk.
ITP => IMP. ITP + H2O <=> IMP + Diphosphate (R00720, EC 3.6.1.66). Catalysed by XTP/dITP diphosphohydrolase: rdgB; nucleoside triphosphate diphosphatase: mazG.
ADP-ribose => D-Ribose 5-phosphate. ADP-ribose + H2O <=> AMP + D-Ribose 5-phosphate (R01054, EC 3.6.1.13, 3.6.1.-). Catalysed by ADP-ribose diphosphatase: SR894_06905; ADP compounds hydrolase: nudE (SR894_06310).
alpha-D-Ribose 1-phosphate <=> D-Ribose 5-phosphate (R01057, EC 5.4.2.2, 5.4.2.7). Catalysed by phosphoglucomutase: pgm (SR894_06555); phosphopentomutase: SR894_04685; phosphomannomutase / phosphoglucomutase: SR894_01960.
XTP => Xanthosine 5'-phosphate. XTP + H2O <=> Xanthosine 5'-phosphate + Diphosphate (R02720, EC 3.6.1.66). Catalysed by XTP/dITP diphosphohydrolase: rdgB.
dIDP <=> dITP. ATP + dIDP <=> ADP + dITP (R03530, EC 2.7.4.6). Catalysed by nucleoside-diphosphate kinase: ndk.
dITP => 2'-Deoxyinosine 5'-phosphate. dITP + H2O <=> 2'-Deoxyinosine 5'-phosphate + Diphosphate (R03531, EC 3.6.1.66). Catalysed by XTP/dITP diphosphohydrolase: rdgB.
3'-AMP => Adenosine. 3'-AMP + H2O <=> Adenosine + Orthophosphate (R01562, EC 3.1.3.6). Catalysed by 5'/3'-nucleotidase: surE.
Guanosine 3'-phosphate => Guanosine. Guanosine 3'-phosphate + H2O <=> Guanosine + Orthophosphate (R02148, EC 3.1.3.6). Catalysed by 5'/3'-nucleotidase: surE.
Sulfate => Adenylyl sulfate. ATP + Sulfate <=> Diphosphate + Adenylyl sulfate (R00529, EC 2.7.7.4). Catalysed by sulfate adenylyltransferase subunit 1: cysN (SR894_06925); sulfate adenylyltransferase subunit 2: cysD (SR894_06920).

## Modules complete in this genome
De novo purine biosynthesis, PRPP + glutamine => IMP (M00048)
Adenine ribonucleotide biosynthesis, IMP => ADP,ATP (M00049)
Guanine ribonucleotide biosynthesis, IMP => GDP,GTP (M00050)
Deoxyribonucleotide biosynthesis, ADP/GDP/CDP/UDP => dATP/dGTP/dCTP/dUTP (M00053)
PRPP biosynthesis, ribose-5P => PRPP (M00005)
Guanine ribonucleotide degradation, GMP => Urate (M00959)
Adenine ribonucleotide degradation, AMP => Urate (M00958)
